Pathway: Purine metabolism - Caminibacter pacificus
KEGG pathway cpaf00230
Organism: Caminibacter pacificus (Prokaryotes > Bacteria > Campylobacterota > Caminibacter)
Projected from a reference pathway through KEGG orthologs, so not all of it need apply to this organism.
Class: Metabolism > Nucleotide metabolism

Guanine ribonucleotide biosynthesis, IMP => GDP,GTP (module M00050, complete in this genome):
1. IMP => Xanthosine 5'-phosphate. IMP + NAD+ + H2O <=> Xanthosine 5'-phosphate + NADH + H+ (R01130, EC 1.1.1.205). Catalysed by IMP dehydrogenase: guaB (C6V80_03325).
2. Xanthosine 5'-phosphate => GMP. ATP + Xanthosine 5'-phosphate + Ammonia <=> AMP + Diphosphate + GMP (R01230, EC 6.3.5.2). Catalysed by GMP synthase (glutamine-hydrolysing): guaA (C6V80_04955). Alternatively: ATP + Xanthosine 5'-phosphate + L-Glutamine + H2O <=> AMP + Diphosphate + GMP + L-Glutamate (R01231, EC 6.3.5.2). Catalysed by GMP synthase (glutamine-hydrolysing): guaA.
3. GMP <=> GDP. ATP + GMP <=> ADP + GDP (R00332, EC 2.7.4.8). Catalysed by guanylate kinase: C6V80_07525.
4. GDP <=> GTP. ATP + GDP <=> ADP + GTP (R00330, EC 2.7.4.6). Catalysed by nucleoside-diphosphate kinase: C6V80_02135.

Adenine ribonucleotide biosynthesis, IMP => ADP,ATP (module M00049, complete in this genome):
1. IMP => N6-(1,2-Dicarboxyethyl)-AMP. GTP + IMP + L-Aspartate <=> GDP + Orthophosphate + N6-(1,2-Dicarboxyethyl)-AMP (R01135, EC 6.3.4.4). Catalysed by adenylosuccinate synthase: C6V80_08770.
2. N6-(1,2-Dicarboxyethyl)-AMP => AMP. N6-(1,2-Dicarboxyethyl)-AMP <=> Fumarate + AMP (R01083, EC 4.3.2.2). Catalysed by adenylosuccinate lyase: C6V80_09375.
3. AMP <=> ADP. ATP + AMP <=> 2 ADP (R00127, EC 2.7.4.3). Catalysed by adenylate kinase: C6V80_04765.
4. ADP <=> ATP. ATP + NDP <=> ADP + Nucleoside triphosphate (R00331, EC 2.7.4.6). Catalysed by nucleoside-diphosphate kinase: C6V80_02135.

Deoxyribonucleotide biosynthesis, ADP/GDP/CDP/UDP => dATP/dGTP/dCTP/dUTP (module M00053, complete in this genome):
1. ADP => dADP. dADP + Thioredoxin disulfide + H2O <=> Thioredoxin + ADP (R02017, EC 1.17.4.1). Catalysed by ribonucleoside-diphosphate reductase alpha chain: C6V80_07650; ribonucleoside-diphosphate reductase beta chain: C6V80_07640.
2. dADP <=> dATP. ATP + dADP <=> ADP + dATP (R01137, EC 2.7.4.6). Catalysed by nucleoside-diphosphate kinase: C6V80_02135.
3. New starting compound: GDP => dGDP. dGDP + Thioredoxin disulfide + H2O <=> GDP + Thioredoxin (R02019, EC 1.17.4.1). Catalysed by ribonucleoside-diphosphate reductase alpha chain: C6V80_07650; ribonucleoside-diphosphate reductase beta chain: C6V80_07640.
4. dGDP <=> dGTP. ATP + dGDP <=> ADP + dGTP (R01857, EC 2.7.4.6). Catalysed by nucleoside-diphosphate kinase: C6V80_02135.
5. New starting compound: CDP => dCDP. dCDP + Thioredoxin disulfide + H2O <=> Thioredoxin + CDP (R02024, EC 1.17.4.1). Catalysed by ribonucleoside-diphosphate reductase alpha chain: C6V80_07650; ribonucleoside-diphosphate reductase beta chain: C6V80_07640.
6. dCDP => dCTP. ATP + dCDP <=> ADP + dCTP (R02326, EC 2.7.4.6). Catalysed by nucleoside-diphosphate kinase: C6V80_02135.
7. New starting compound: UDP => dUDP. dUDP + Thioredoxin disulfide + H2O <=> Thioredoxin + UDP (R02018, EC 1.17.4.1). Catalysed by ribonucleoside-diphosphate reductase alpha chain: C6V80_07650; ribonucleoside-diphosphate reductase beta chain: C6V80_07640.
8. dUDP => dUTP. ATP + dUDP <=> ADP + dUTP (R02331, EC 2.7.4.6). Catalysed by nucleoside-diphosphate kinase: C6V80_02135.

De novo purine biosynthesis, PRPP + glutamine => IMP (module M00048, partly present):
1. 5-Phospho-alpha-D-ribose 1-diphosphate + L-Glutamine => 5-Phosphoribosylamine. 5-Phosphoribosylamine + Diphosphate + L-Glutamate <=> L-Glutamine + 5-Phospho-alpha-D-ribose 1-diphosphate + H2O (R01072, EC 2.4.2.14). Catalysed by amidophosphoribosyltransferase: C6V80_01925.
2. 5-Phosphoribosylamine => 5'-Phosphoribosylglycinamide. ATP + 5-Phosphoribosylamine + Glycine <=> ADP + Orthophosphate + 5'-Phosphoribosylglycinamide (R04144, EC 6.3.4.13). Catalysed by phosphoribosylamine---glycine ligase: purD (C6V80_05760).
3. 5'-Phosphoribosylglycinamide => 5'-Phosphoribosyl-N-formylglycinamide. 10-Formyltetrahydrofolate + 5'-Phosphoribosylglycinamide <=> Tetrahydrofolate + 5'-Phosphoribosyl-N-formylglycinamide (R04325, EC 2.1.2.2). Catalysed by phosphoribosylglycinamide formyltransferase 1: C6V80_02035. Alternatively: Formate + ATP + 5'-Phosphoribosylglycinamide <=> ADP + Orthophosphate + 5'-Phosphoribosyl-N-formylglycinamide (R06974, EC 6.3.1.21). Catalysed by phosphoribosylglycinamide formyltransferase 2: purT (C6V80_07670).
4. 5'-Phosphoribosyl-N-formylglycinamide => 2-(Formamido)-N1-(5'-phosphoribosyl)acetamidine. ATP + 5'-Phosphoribosyl-N-formylglycinamide + L-Glutamine + H2O <=> ADP + Orthophosphate + 2-(Formamido)-N1-(5'-phosphoribosyl)acetamidine + L-Glutamate (R04463, EC 6.3.5.3). Catalysed by phosphoribosylformylglycinamidine synthase subunit PurS: purS (C6V80_03525); phosphoribosylformylglycinamidine synthase subunit PurQ / glutaminase: purQ (C6V80_03520); phosphoribosylformylglycinamidine synthase subunit PurL: purL (C6V80_04525).
5. 2-(Formamido)-N1-(5'-phosphoribosyl)acetamidine => Aminoimidazole ribotide. ATP + 2-(Formamido)-N1-(5'-phosphoribosyl)acetamidine <=> ADP + Orthophosphate + Aminoimidazole ribotide (R04208, EC 6.3.3.1). Catalysed by phosphoribosylformylglycinamidine cyclo-ligase: C6V80_00665.
6. Aminoimidazole ribotide => 5-Carboxyamino-1-(5-phospho-D-ribosyl)imidazole. Reaction R07404. No gene is listed for this step.
7. 5-Carboxyamino-1-(5-phospho-D-ribosyl)imidazole <=> 1-(5-Phospho-D-ribosyl)-5-amino-4-imidazolecarboxylate (R07405, EC 5.4.99.18). Catalysed by 5-(carboxyamino)imidazole ribonucleotide mutase: purE (C6V80_07965).
8. 1-(5-Phospho-D-ribosyl)-5-amino-4-imidazolecarboxylate <=> 1-(5'-Phosphoribosyl)-5-amino-4-(N-succinocarboxamide)-imidazole. ATP + 1-(5-Phospho-D-ribosyl)-5-amino-4-imidazolecarboxylate + L-Aspartate <=> ADP + Orthophosphate + 1-(5'-Phosphoribosyl)-5-amino-4-(N-succinocarboxamide)-imidazole (R04591, EC 6.3.2.6). Catalysed by phosphoribosylaminoimidazole-succinocarboxamide synthase: C6V80_03530.
9. 1-(5'-Phosphoribosyl)-5-amino-4-(N-succinocarboxamide)-imidazole <=> 1-(5'-Phosphoribosyl)-5-amino-4-imidazolecarboxamide. 1-(5'-Phosphoribosyl)-5-amino-4-(N-succinocarboxamide)-imidazole <=> Fumarate + 1-(5'-Phosphoribosyl)-5-amino-4-imidazolecarboxamide (R04559, EC 4.3.2.2). Catalysed by adenylosuccinate lyase: C6V80_09375.
10. 1-(5'-Phosphoribosyl)-5-amino-4-imidazolecarboxamide => 1-(5'-Phosphoribosyl)-5-formamido-4-imidazolecarboxamide. 10-Formyltetrahydrofolate + 1-(5'-Phosphoribosyl)-5-amino-4-imidazolecarboxamide <=> Tetrahydrofolate + 1-(5'-Phosphoribosyl)-5-formamido-4-imidazolecarboxamide (R04560, EC 2.1.2.3). Catalysed by phosphoribosylaminoimidazolecarboxamide formyltransferase / IMP cyclohydrolase: purH (C6V80_04610).
11. 1-(5'-Phosphoribosyl)-5-formamido-4-imidazolecarboxamide <=> IMP. IMP + H2O <=> 1-(5'-Phosphoribosyl)-5-formamido-4-imidazolecarboxamide (R01127, EC 3.5.4.10). Catalysed by phosphoribosylaminoimidazolecarboxamide formyltransferase / IMP cyclohydrolase: purH.

Guanine ribonucleotide degradation, GMP => Urate (module M00959, partly present):
1. GMP => Guanosine. GMP + H2O <=> Guanosine + Orthophosphate (R01227, EC 3.1.3.5). Catalysed by 5'/3'-nucleotidase: surE (C6V80_05605).
2. Guanosine <=> Guanine. Reaction R02147. No gene is listed for this step.
3. Guanine => Xanthine. Guanine + H2O <=> Xanthine + Ammonia (R01676, EC 3.5.4.3). Catalysed by guanine deaminase: C6V80_05265.
4. Xanthine => Urate. Reaction R02103 or R02107. No gene is listed for this step.

Further reactions:
* IMP => Inosine. IMP + H2O <=> Inosine + Orthophosphate (R01126, EC 3.1.3.5). Catalysed by 5'/3'-nucleotidase: surE.
* AMP => Adenosine. AMP + H2O <=> Adenosine + Orthophosphate (R00183, EC 3.1.3.5). Catalysed by 5'/3'-nucleotidase: surE.
* D-Ribose 5-phosphate => 5-Phospho-alpha-D-ribose 1-diphosphate. ATP + D-Ribose 5-phosphate <=> AMP + 5-Phospho-alpha-D-ribose 1-diphosphate (R01049, EC 2.7.6.1). Catalysed by ribose-phosphate pyrophosphokinase: C6V80_06435.
* 1-(5'-Phosphoribosyl)-5-amino-4-imidazolecarboxamide <=> 5-Amino-4-imidazolecarboxyamide. 1-(5'-Phosphoribosyl)-5-amino-4-imidazolecarboxamide + Diphosphate <=> 5-Amino-4-imidazolecarboxyamide + 5-Phospho-alpha-D-ribose 1-diphosphate (R04378, EC 2.4.2.7). Catalysed by adenine phosphoribosyltransferase: C6V80_05375.
* Adenine => Hypoxanthine. Adenine + H2O <=> Hypoxanthine + Ammonia (R01244, EC 3.5.4.2). Catalysed by adenine deaminase: ade (C6V80_04615).
* dAMP <=> dADP. ATP + dAMP <=> ADP + dADP (R01547, EC 2.7.4.3). Catalysed by adenylate kinase: C6V80_04765.
* dAMP <=> Deoxyadenosine. dAMP + H2O <=> Deoxyadenosine + Orthophosphate (R02088, EC 3.1.3.5). Catalysed by 5'/3'-nucleotidase: surE.
* AMP <=> Adenine. AMP + Diphosphate <=> Adenine + 5-Phospho-alpha-D-ribose 1-diphosphate (R00190, EC 2.4.2.7). Catalysed by adenine phosphoribosyltransferase: C6V80_05375.
* Xanthine => Xanthosine 5'-phosphate. Xanthosine 5'-phosphate + Diphosphate <=> Xanthine + 5-Phospho-alpha-D-ribose 1-diphosphate (R02142, EC 2.4.2.22). Catalysed by xanthine phosphoribosyltransferase: C6V80_01395.
* Xanthosine 5'-phosphate => Xanthosine. Xanthosine 5'-phosphate + H2O <=> Xanthosine + Orthophosphate (R02719, EC 3.1.3.5). Catalysed by 5'/3'-nucleotidase: surE.
* ADP => P1,P4-Bis(5'-adenosyl)tetraphosphate. ADP + ATP <=> Orthophosphate + P1,P4-Bis(5'-adenosyl)tetraphosphate (R00126, EC 2.7.7.53). Catalysed by ATP adenylyltransferase: C6V80_04640.
* ATP => dATP. ATP + Formate <=> dATP + CO2 + H2O (R11634, EC 1.1.98.6). Catalysed by ribonucleoside-triphosphate reductase (formate): C6V80_09475.
* Guanine => GMP. GMP + Diphosphate <=> Guanine + 5-Phospho-alpha-D-ribose 1-diphosphate (R01229, EC 2.4.2.22). Catalysed by xanthine phosphoribosyltransferase: C6V80_01395.
* dGTP => dGMP. dGTP + H2O <=> dGMP + Diphosphate (R01855, EC 3.6.1.-). Catalysed by XTP/dITP diphosphohydrolase: rdgB (C6V80_07850).
* dGMP <=> Deoxyguanosine. dGMP + H2O <=> Deoxyguanosine + Orthophosphate (R01968, EC 3.1.3.5). Catalysed by 5'/3'-nucleotidase: surE.
* dGMP <=> dGDP. ATP + dGMP <=> ADP + dGDP (R02090, EC 2.7.4.8). Catalysed by guanylate kinase: C6V80_07525.
* N6-Succino-2-amino-2'-deoxyadenylate => dZMP. N6-Succino-2-amino-2'-deoxyadenylate <=> dZMP + Fumarate (R12851, EC 4.3.2.2). Catalysed by adenylosuccinate lyase: C6V80_09375.
* dZMP => dZDP. dZMP + ATP <=> dZDP + ADP (R12852, EC 2.7.4.8). Catalysed by guanylate kinase: C6V80_07525.
* dZDP => dZTP. dZDP + ATP <=> dZTP + ADP (R12853, EC 2.7.4.6). Catalysed by nucleoside-diphosphate kinase: C6V80_02135.
* GTP => Guanosine 3'-diphosphate 5'-triphosphate. ATP + GTP <=> AMP + Guanosine 3'-diphosphate 5'-triphosphate (R00429, EC 2.7.6.5). Catalysed by GTP diphosphokinase / guanosine-3',5'-bis(diphosphate) 3'-diphosphatase: C6V80_02335.
* Guanosine 3'-diphosphate 5'-triphosphate <=> Guanosine 3',5'-bis(diphosphate). Guanosine 3'-diphosphate 5'-triphosphate + H2O <=> Guanosine 3',5'-bis(diphosphate) + Orthophosphate (R03409, EC 3.6.1.11, 3.6.1.40). Catalysed by exopolyphosphatase / guanosine-5'-triphosphate,3'-diphosphate pyrophosphatase: C6V80_08055, C6V80_06005.
* Guanosine 3',5'-bis(diphosphate) <=> GDP. Guanosine 3',5'-bis(diphosphate) + H2O <=> GDP + Diphosphate (R00336, EC 3.1.7.2). Catalysed by GTP diphosphokinase / guanosine-3',5'-bis(diphosphate) 3'-diphosphatase: C6V80_02335.
* GTP => dGTP. GTP + Formate <=> dGTP + CO2 + H2O (R11633, EC 1.1.98.6). Catalysed by ribonucleoside-triphosphate reductase (formate): C6V80_09475.
* IDP <=> ITP. ATP + IDP <=> ADP + ITP (R00722, EC 2.7.4.6). Catalysed by nucleoside-diphosphate kinase: C6V80_02135.
* ITP => IMP. ITP + H2O <=> IMP + Diphosphate (R00720, EC 3.6.1.66). Catalysed by XTP/dITP diphosphohydrolase: rdgB.
* alpha-D-Ribose 1-phosphate <=> D-Ribose 5-phosphate (R01057, EC 5.4.2.2). Catalysed by phosphomannomutase / phosphoglucomutase: C6V80_04175.
* XTP => Xanthosine 5'-phosphate. XTP + H2O <=> Xanthosine 5'-phosphate + Diphosphate (R02720, EC 3.6.1.66). Catalysed by XTP/dITP diphosphohydrolase: rdgB.
* dIDP <=> dITP. ATP + dIDP <=> ADP + dITP (R03530, EC 2.7.4.6). Catalysed by nucleoside-diphosphate kinase: C6V80_02135.
* dITP => 2'-Deoxyinosine 5'-phosphate. dITP + H2O <=> 2'-Deoxyinosine 5'-phosphate + Diphosphate (R03531, EC 3.6.1.66). Catalysed by XTP/dITP diphosphohydrolase: rdgB.
* 2',3'-Cyclic AMP => 3'-AMP. 2',3'-Cyclic AMP + H2O <=> 3'-AMP (R03537, EC 3.1.4.16). Catalysed by 2',3'-cyclic-nucleotide 2'-phosphodiesterase: C6V80_06270.
* 3'-AMP => Adenosine. 3'-AMP + H2O <=> Adenosine + Orthophosphate (R01562, EC 3.1.3.6). Catalysed by 5'/3'-nucleotidase: surE.
* 2',3'-Cyclic GMP => Guanosine 3'-phosphate. 2',3'-Cyclic GMP + H2O <=> Guanosine 3'-phosphate (R05135, EC 3.1.4.16). Catalysed by 2',3'-cyclic-nucleotide 2'-phosphodiesterase: C6V80_06270.
* Guanosine 3'-phosphate => Guanosine. Guanosine 3'-phosphate + H2O <=> Guanosine + Orthophosphate (R02148, EC 3.1.3.6). Catalysed by 5'/3'-nucleotidase: surE.
* Sulfate => Adenylyl sulfate. ATP + Sulfate <=> Diphosphate + Adenylyl sulfate (R00529, EC 2.7.7.4). Catalysed by sulfate adenylyltransferase: C6V80_06395.
* Adenylyl sulfate => P1,P4-Bis(5'-adenosyl)tetraphosphate. Adenylyl sulfate + ATP <=> Sulfate + P1,P4-Bis(5'-adenosyl)tetraphosphate (R01618, EC 2.7.7.53). Catalysed by ATP adenylyltransferase: C6V80_04640.

Modules complete in this genome:
* Adenine ribonucleotide biosynthesis, IMP => ADP,ATP (M00049)
* Guanine ribonucleotide biosynthesis, IMP => GDP,GTP (M00050)
* Deoxyribonucleotide biosynthesis, ADP/GDP/CDP/UDP => dATP/dGTP/dCTP/dUTP (M00053)
* PRPP biosynthesis, ribose-5P => PRPP (M00005)
